One subsystem of EMBL GEMs Rickettsia bellii RML369 C, a genome-scale metabolic model of Rickettsia bellii RML369 C: 4 reactions.
The model file names no subsystems; reactions are grouped by the subsystem or pathway that their identifiers have in BiGG, VMH, KEGG or MetaCyc, so a group may be only a fragment of its pathway.

reaction | equation | compartment | EC | gene rule | PMID
4 Hydroxyphenylpyruvateoxygen oxidoreductase | 3-(4-Hydroxyphenyl)pyruvate + O2 => CO2 + Homogentisate | cytosol | 1.13.11.27 | - | -
Homogentisateoxygen 1 2 oxidoreductase  decyclizing | O2 + Homogentisate => H+ + 4 Maleylacetoacetate | cytosol | 1.13.11.5 | - | -
Maleylacetoacetate isomerase | 4 Maleylacetoacetate => 4 Fumarylacetoacetate | cytosol | 5.2.1.2 | - | -
Fumarylacetoacetase | H2O + 4 Fumarylacetoacetate => Acetoacetate + Fumarate + H+ | cytosol | 3.7.1.2 | - | -

Subsystem: Tyrosine metabolism